Ligand: WNT3
Organism: Macaca mulatta

Receptors in cell-cell communication lists:
FZD1: listed by ConnectomeDB2025; inferred from the human pair; PMID 10557084, 28733458
FZD10: listed by ConnectomeDB2025; inferred from the human pair; PMID 28733458
FZD2: listed by ConnectomeDB2025; inferred from the human pair; PMID 28733458
FZD4: listed by ConnectomeDB2025; inferred from the human pair; PMID 28733458
FZD5: listed by ConnectomeDB2025; inferred from the human pair; PMID 28733458
FZD7: listed by ConnectomeDB2025; inferred from the human pair; PMID 18313787, 25892522, 28733458
FZD8: listed by ConnectomeDB2025; inferred from the human pair; PMID 18528331
LRP5: listed by ConnectomeDB2025; inferred from the human pair; PMID 33236989
LRP6: listed by ConnectomeDB2025; inferred from the human pair; PMID 18528331, 20713706, 33545636
ROR2: listed by ConnectomeDB2025; inferred from the human pair; PMID 15388793
RYK: listed by ConnectomeDB2025; inferred from the human pair; PMID 16280981